MapMan bin: Protein translocation > endoplasmic reticulum > GET post-translational insertion system > component GET3
Species: Marchantia polymorpha
Database: MapMan bin assignment (PLAZA 5.0)
Identifier: 23.3.2.1
Parent bin: Protein translocation > endoplasmic reticulum > GET post-translational insertion system

Genes assigned to this bin (1):
- Mapoly0021s0093
